Organism: Limibacillus halophilus. Proteins placed by automatic annotation (unreviewed entries).

Member: lipid IVA 3-deoxy-D-manno-octulosonic acid transferase (EC 2.4.99.12). Genes: FHR98_003035 (A0A839T079)
  lipid IVA (E. coli) + CMP-3-deoxy-beta-D-manno-octulosonate = alpha-Kdo-(2->6)-lipid IVA (E. coli) + CMP + H(+) [RHEA:28066]

Pathway: LPS core biosynthesis (bacterial outer membrane biogenesis) in Limibacillus halophilus.
